One subsystem of 16bestgem Scytosiphon promiscuus MALE, a genome-scale metabolic model of Scytosiphon promiscuus: 4 reactions and 31 genes.

1. 2.7.8.11-RXN
   a CDP-diacylglycerol + myo-inositol => a 1-phosphatidyl-1D-myo-inositol + CMP + H+  (cytosol)
   Genes: (S_promiscuus_M_contig40_12750_1) or (S_promiscuus_M_contig30_9693_1) or (S_promiscuus_M_contig40_12750_1 and S_promiscuus_M_contig30_9693_1)

2. 1-phosphatidylinositol 4-kinase
   a 1-phosphatidyl-1D-myo-inositol + ATP => ADP + H+ + a 1-phosphatidyl-1D-myo-inositol 4-phosphate  (cytosol)
   Genes: (S_promiscuus_M_contig51_15146_1) or (S_promiscuus_M_contig55_15559_1) or (S_promiscuus_M_contig4_12533_1 and S_promiscuus_M_contig10_1118_1) or (S_promiscuus_M_contig48_14107_1) or (S_promiscuus_M_contig3_8834_1) or (S_promiscuus_M_contig36_11105_1) or (S_promiscuus_M_contig9_19024_1) or (S_promiscuus_M_contig10_1118_1) or (S_promiscuus_M_contig10_1122_1) or (S_promiscuus_M_contig4_12533_1)

3. 1-phosphatidylinositol-4-phosphate 5-kinase
   a 1-phosphatidyl-1D-myo-inositol 4-phosphate + ATP => a 1-phosphatidyl-1D-myo-inositol 4,5-bisphosphate + ADP + H+  (cytosol)
   Genes: (S_promiscuus_M_contig25_7303_1) or (S_promiscuus_M_contig49_14148_1) or (S_promiscuus_M_contig14_2748_1) or (S_promiscuus_M_contig1_103_1) or (S_promiscuus_M_contig20_5740_1) or (S_promiscuus_M_contig17_3868_1) or (S_promiscuus_M_contig35_10880_1) or (S_promiscuus_M_contig1_103_1 and S_promiscuus_M_contig17_3868_1 and S_promiscuus_M_contig20_5740_1 and S_promiscuus_M_contig35_10880_1) or (S_promiscuus_M_contig35_10880_1 and S_promiscuus_M_contig17_3868_1) or (S_promiscuus_M_contig13_2630_1) or (S_promiscuus_M_contig17_3821_1) or (S_promiscuus_M_contig8_18278_1) or (S_promiscuus_M_contig8_18197_1) or (S_promiscuus_M_contig34_10672_1) or (S_promiscuus_M_contig8_17968_1) or (S_promiscuus_M_contig3_9170_1) or (S_promiscuus_M_contig18_4227_1) or (S_promiscuus_M_contig8_18099_1)

4. 1-phosphatidyl-1D-myo-inositol-4,5-bisphosphate inositoltrisphosphohydrolase
   a 1-phosphatidyl-1D-myo-inositol 4,5-bisphosphate + H2O => a 1,2-diacyl-sn-glycerol + D-myo-inositol (1,4,5)-trisphosphate + H+  (cytosol)
   Genes: (S_promiscuus_M_contig13_2480_1) or (S_promiscuus_M_contig36_11049_1) or (S_promiscuus_M_contig8_18426_1) or (S_promiscuus_M_contig25_7340_1)

Subsystem: D-myo-inositol (1,4,5)-trisphosphate biosynthesis